Organism: Brassica rapa
Source: PlantRegMap
Method: promoter motif matches that lie in conserved elements or pass the FunTFBS conservation filter

Targets with a functional binding site (FunTFBS) (13):
LOC103874046 LOC103865489 LOC103858685 LOC103866497 LOC103855966 LOC103838225 LOC103848817 LOC103857387 LOC103866438 LOC103858412 LOC103837171 LOC103857264 LOC103853791

Targets with a motif in a conserved element (68):
LOC103833165, LOC103858440, LOC103848605, LOC103836860, LOC103832202, LOC103865127, LOC103870501, LOC103865821, LOC103848604, LOC103832091, LOC103869665, LOC103856457, LOC103860009, LOC103830109, LOC103853033, LOC103852580, LOC103827928, LOC103831371, LOC103843810, LOC103836548, LOC103831267, LOC103861525, LOC103853608, LOC103875105, LOC103837200,
LOC103839755, LOC103831816, TRNAQ-CUG, LOC103865280, LOC103837395, LOC103874266, LOC103861031, LOC103830782, LOC103862430, LOC103843849, LOC103852513, LOC103871792, LOC103863903, LOC103831234, LOC103828715, LOC103865044, LOC103838211, LOC103870202, LOC103870546, LOC103836859, LOC103872348, LOC103874453, LOC103864017, LOC103866398, LOC103841183,
LOC103867285, LOC103871975, LOC103871967, LOC103837000, LOC103849707, LOC103838228, LOC103868112, LOC103870681, LOC103862591, LOC103856888, LOC103839174, LOC103837396, LOC103866363, LOC103829831, LOC103857860, LOC103845619, LOC103851691, LOC103863397

Regulon: LOC103831519 targets
Product: homeobox-leucine zipper protein ATHB-13
